A KEGG organism pathway
Organism: Artibeus jamaicensis (Jamaican fruit-eating bat) (Eukaryotes > Animals > Mammals > Chiroptera)
Projected from a reference pathway through KEGG orthologs, so not all of it need apply to this organism.

Interactions and regulation (reference wiring, genes placed by orthology)
Key: -> activation, -| inhibition, => induced expression, =| repressed expression, --- binding, -+- dissociation, ..> indirect effect, -/- lost interaction, ... state change.
Corticosterone => PNPLA2 (indirect effect)
PNPLA2 --- ABHD5
TSHB/CGA -> TSHR
TSHR -> GNAS/119055349 [GNAS]
GNAS/119055349 [GNAS] -> ADCY1 group (ADCY1, ADCY2, ADCY3, ADCY4, ADCY5, ADCY6, ADCY7, ADCY8, ADCY9)
ADCY1 group -> 3',5'-Cyclic AMP
3',5'-Cyclic AMP -> PRKACA/PRKACB
PRKACA/PRKACB -> PLIN1; LIPE (phosphorylation)
L-Adrenaline -> ADRB1/ADRB2/ADRB3
ADRB1/ADRB2/ADRB3 -> GNAS/119055349 [GNAS]
L-Noradrenaline -> ADRB1/ADRB2/ADRB3
CIDEC --- PLIN1
NPPA -> NPR1
NPR1 -> 3',5'-Cyclic GMP
3',5'-Cyclic GMP -> PRKG2/119057172 [PRKG1]
PRKG2/119057172 [PRKG1] -> PLIN1; LIPE (phosphorylation)
INS -> INSR
INSR -> IRS1/IRS2/IRS4
INSR -> 119045505 [PLA2G16] (indirect effect)
INSR =| PNPLA2 (indirect effect)
119045505 [PLA2G16] -> Arachidonate
IRS1/IRS2/IRS4 -> PIK3CA group (PIK3CA, PIK3CB, PIK3CD, PIK3R2, PIK3R3, PIK3R1)
PIK3CA group -> AKT2/AKT3/AKT1 (indirect effect)
AKT2/AKT3/AKT1 -> PDE3B
Adenosine -> ADORA1
ADORA1 -> GNAI2/GNAI1/GNAI3
GNAI2/GNAI1/GNAI3 -| ADCY1 group
Prostaglandin E2 -> PTGER3
PTGER3 -> GNAI2/GNAI1/GNAI3
NPY1R -> GNAI2/GNAI1/GNAI3

Genes
PTGS1 (119046915): prostaglandin-endoperoxide synthase 1 [K00509; EC 1.14.99.1]
PIK3CA (119043036): phosphatidylinositol 4,5-bisphosphate 3-kinase catalytic subunit alpha isoform [K00922; EC 2.7.1.153]
PIK3CB (119044861): phosphatidylinositol 4,5-bisphosphate 3-kinase catalytic subunit beta isoform isoform X1 [K00922; EC 2.7.1.153]
PIK3CD (119064089): phosphatidylinositol 4,5-bisphosphate 3-kinase catalytic subunit delta isoform isoform X1 [K00922; EC 2.7.1.153]
MGLL (119041689): acylglycerol lipase [K01054; EC 3.1.1.23]
119062547: monoglyceride lipase-like [K01054; EC 3.1.1.23]
PIK3R2 (119046830): phosphatidylinositol 3-kinase regulatory subunit beta [K02649]
PIK3R3 (119052227): phosphatidylinositol 3-kinase regulatory subunit gamma isoform X1 [K02649]
PIK3R1 (119053288): phosphatidylinositol 3-kinase regulatory subunit alpha isoform X1 [K02649]
ADRB1 (119040081): beta-1 adrenergic receptor [K04141]
ADRB2 (119061394): beta-2 adrenergic receptor [K04142]
ADRB3 (119065031): beta-3 adrenergic receptor [K04143]
NPY1R (119047401): neuropeptide Y receptor type 1 [K04204]
TSHR (119056396): thyrotropin receptor isoform X2 [K04249]
PTGER3 (119045309): prostaglandin E2 receptor EP3 subtype isoform X1 [K04260]
ADORA1 (119060807): LOW QUALITY PROTEIN: adenosine receptor A1 [K04265]
PRKACA (119049690): cAMP-dependent protein kinase catalytic subunit alpha [K04345; EC 2.7.11.11]
PRKACB (119062886): cAMP-dependent protein kinase catalytic subunit beta isoform X1 [K04345; EC 2.7.11.11]
AKT2 (119040479): RAC-beta serine/threonine-protein kinase [K04456; EC 2.7.11.1]
AKT3 (119053408): RAC-gamma serine/threonine-protein kinase [K04456; EC 2.7.11.1]
AKT1 (119063115): RAC-alpha serine/threonine-protein kinase [K04456; EC 2.7.11.1]
INS (119057541): insulin [K04526]
INSR (119045329): insulin receptor isoform X1 [K04527; EC 2.7.10.1]
GNAI2 (119036589): guanine nucleotide-binding protein G(i) subunit alpha-2 [K04630]
GNAI1 (119040343): guanine nucleotide-binding protein G(i) subunit alpha-1 [K04630]
GNAI3 (119054511): guanine nucleotide-binding protein G(i) subunit alpha-3 isoform X1 [K04630]
GNAS (119055313): guanine nucleotide-binding protein G(s) subunit alpha isoforms XLas isoform X1 [K04632]
119055349: neuroendocrine secretory protein 55-like [K04632]
TSHB (119041738): thyrotropin subunit beta [K05251]
IRS2 (119042698): insulin receptor substrate 2 isoform X1 [K07187]
LIPE (119060132): hormone-sensitive lipase isoform X1 [K07188; EC 3.1.1.79]
119057172: cGMP-dependent protein kinase 1-like [K07376; EC 2.7.11.12]
ADCY1 (119057313): adenylate cyclase type 1 isoform X2 [K08041; EC 4.6.1.1]
ADCY2 (119049317): adenylate cyclase type 2 isoform X1 [K08042; EC 4.6.1.1]
ADCY3 (119050413): adenylate cyclase type 3 isoform X1 [K08043; EC 4.6.1.1]
ADCY4 (119037286): adenylate cyclase type 4 [K08044; EC 4.6.1.1]
ADCY5 (119039523): adenylate cyclase type 5 isoform X1 [K08045; EC 4.6.1.1]
ADCY6 (119042160): adenylate cyclase type 6 [K08046; EC 4.6.1.1]
ADCY7 (119046468): adenylate cyclase type 7 isoform X2 [K08047; EC 4.6.1.1]
ADCY8 (119064806): adenylate cyclase type 8 isoform X3 [K08048; EC 4.6.1.1]
ADCY9 (119056281): adenylate cyclase type 9 [K08049; EC 4.6.1.1]
CGA (119048400): glycoprotein hormones alpha chain [K08522]
PLIN1 (119049096): perilipin-1 [K08768]
AQP7 (119053839): aquaporin-7 isoform X1 [K08771]
PTGS2 (119059729): prostaglandin G/H synthase 2 [K11987; EC 1.14.99.1]
NPR1 (119061784): atrial natriuretic peptide receptor 1 isoform X1 [K12323; EC 4.6.1.2]
NPPA (119064118): natriuretic peptides A [K12334]
PDE3B (119053073): cGMP-inhibited 3',5'-cyclic phosphodiesterase 3B isoform X1 [K13296; EC 3.1.4.17]
ABHD5 (119051443): abhydrolase domain-containing protein 5 [K13699; EC 2.3.1.51]
IRS1 (119044737): insulin receptor substrate 1 [K16172]
PNPLA2 (119062187): patatin-like phospholipase domain-containing protein 2 [K16816; EC 3.1.1.3]
119045505: phospholipase A and acyltransferase 3 isoform X3 [K16817; EC 3.1.1.32, 3.1.1.4]
IRS4 (119065177): LOW QUALITY PROTEIN: insulin receptor substrate 4 [K17446]
PRKG2 (119056901): cGMP-dependent protein kinase 2 [K19477; EC 2.7.11.12]
CIDEC (119041462): cell death activator CIDE-C [K25878]

This pathway is Regulation of lipolysis in adipocytes - Artibeus jamaicensis (Jamaican fruit-eating bat).
KEGG pathway ajm04923
Class: Organismal Systems > Endocrine system
